RNA biosynthesis > transcriptional regulation > Homeobox  transcription factor superfamily > transcription factor (PINTOX)
Eragrostis curvula, MapMan bin assignment (PLAZA 5.0)

Identifier: 15.5.3.10
Parent bin: RNA biosynthesis > transcriptional regulation > Homeobox  transcription factor superfamily

Genes assigned to this bin (2):
- EJB05_41449
- EJB05_52618
